One subsystem of EMBL GEMs Polymorphum gilvum SL003B 26A1, a genome-scale metabolic model of Polymorphum gilvum SL003B 26A1: 3 reactions and 5 genes.
The model file names no subsystems; reactions are grouped by the subsystem or pathway that their identifiers have in BiGG, VMH, KEGG or MetaCyc, so a group may be only a fragment of its pathway.

1. Pyruvate carboxylase, EC 6.4.1.1
   ATP + Bicarbonate + Pyruvate -> ADP + H+ + Oxaloacetate + Phosphate  (cytosol)
   Genes: WP_013651161.1 or WP_013651473.1

2. Pyruvate dehydrogenase (dihydrolipoamide dehydrogenase) reversible, EC 1.8.1.4
   NAD+ + Dihydrolipoamide -> H+ + NADH + Lipoamide  (cytosol)
   Genes: WP_013653058.1 or WP_013654944.1

3. Oxoglutarate dehydrogenase (lipoamide), EC 1.2.4.2
   2-Oxoglutarate + H+ + Lipoamide <-> CO2 + S Succinyldihydrolipoamide  (cytosol)
   Genes: WP_013654946.1

Genes: WP_013654946.1, WP_013651161.1, WP_013651473.1, WP_013653058.1, WP_013654944.1

Subsystem: TCA cycle